Phosphatidylethanolamine biosynthesis in Daphnia magna

Class: Phospholipid metabolism. Proteins placed by automatic annotation (unreviewed entries).

Sub-pathway: phosphatidylethanolamine from CDP-diacylglycerol
Step 2 of 2: phosphatidylserine decarboxylase (EC 4.1.1.65). Genes: APZ42_014196 (A0A0P5XQF7), EOG090X05NI (A0A4Y7MI56)
  a 1,2-diacyl-sn-glycero-3-phospho-L-serine + H(+) = a 1,2-diacyl-sn-glycero-3-phosphoethanolamine + CO2 [RHEA:20828]

Not placed at a step:
Other members. Genes: APZ42_024252 (A0A0P6ERV9), EOG090X05NI (A0A4Y7MN25)
